Cobalamine/B12 biosynthesis: orthologous groups in bacteria and archaea

Protein families (COGs) that take part:

- CysG (COG0007): Uroporphyrinogen-III C-methyltransferase; EC 2.1.1.107. Reaction: uroporphyrinogen III + 2 S-adenosyl-L-methionine = precorrin-2 + 2 S-adenosyl-L-homocysteine + H(+). Category: Coenzyme transport and metabolism. Found in 1634 of 2296 genomes (most in Gammaproteobacteria 276, Alphaproteobacteria 261, Actinomycetota 177, Betaproteobacteria 140). PDB 1PJQ
- CobF (COG2243): Precorrin-2 methylase; EC 2.1.1.130. Reaction: precorrin-2 + S-adenosyl-L-methionine = precorrin-3A + S-adenosyl-L-homocysteine + H(+). Category: Coenzyme transport and metabolism. Found in 848 of 2296 genomes (most in Alphaproteobacteria 181, Actinomycetota 109, Clostridia 108, Cyanobacteriota 70). PDB 2QBU
- CobJ (COG1010): Precorrin-3B methylase; EC 2.1.1.131. Reaction: precorrin-3B + S-adenosyl-L-methionine = precorrin-4 + S-adenosyl-L-homocysteine + 3 H(+). Category: Coenzyme transport and metabolism. Found in 851 of 2296 genomes (most in Alphaproteobacteria 177, Clostridia 112, Actinomycetota 107, Cyanobacteriota 71). PDB 2ZVB
- CobM (COG2875): Precorrin-4 methylase; EC 2.1.1.133;EC 2.1.1.271. Reaction: precorrin-4 + S-adenosyl-L-methionine = precorrin-5 + S-adenosyl-L-homocysteine; Co-precorrin-4 + S-adenosyl-L-methionine = Co-precorrin-5A + S-adenosyl-L-homocysteine + H(+). Category: Coenzyme transport and metabolism. Found in 858 of 2296 genomes (most in Alphaproteobacteria 179, Clostridia 111, Actinomycetota 108, Cyanobacteriota 71). PDB 4E16
- CobK (COG2099): Precorrin-6x reductase; EC 1.3.1.54. Reaction: precorrin-6B + NADP(+) = precorrin-6A + NADPH + 2 H(+). Category: Coenzyme transport and metabolism. Found in 664 of 2296 genomes (most in Alphaproteobacteria 185, Clostridia 110, Actinomycetota 101, Cyanobacteriota 71). PDB 4X7G
- CobL (COG2241): Precorrin-6B methylase 1; EC 2.1.1.132. Reaction: precorrin-6B + 2 S-adenosyl-L-methionine = precorrin-8X + 2 S-adenosyl-L-homocysteine + CO2 + 3 H(+). Category: Coenzyme transport and metabolism. Found in 877 of 2296 genomes (most in Alphaproteobacteria 178, Clostridia 112, Actinomycetota 110, Euryarchaeota 72). PMID:12429089
- CobL (COG2242): Precorrin-6B methylase 2; EC 2.1.1.132. Reaction: precorrin-6B + 2 S-adenosyl-L-methionine = precorrin-8X + 2 S-adenosyl-L-homocysteine + CO2 + 3 H(+). Category: Coenzyme transport and metabolism. Found in 974 of 2296 genomes (most in Alphaproteobacteria 194, Actinomycetota 119, Clostridia 114, Euryarchaeota 78). PMID:12429089;23688113. PDB 1F38
- CobH (COG2082): Precorrin-8X methylmutase CbiC/CobH; EC 5.4.99.61. Reaction: precorrin-8X + 3 H(+) = hydrogenobyrinate. Category: Coenzyme transport and metabolism. Found in 854 of 2296 genomes (most in Alphaproteobacteria 181, Clostridia 110, Actinomycetota 108, Cyanobacteriota 73). PDB 1F2V
- CobB (COG1797): Cobyrinic acid a,c-diamide synthase; EC 6.3.5.9;EC6.3.5.11. Reaction: hydrogenobyrinate + 2 L-glutamine + 2 ATP + 2 H2O = hydrogenobyrinate a,c-diamide + 2 L-glutamate + 2 ADP + 2 phosphate + 2 H(+); cob(II)yrinate + 2 L-glutamine + 2 ATP + 2 H2O = cob(II)yrinate a,c diamide + 2 L-glutamate + 2 ADP + 2 phosphate + 2 H(+). Category: Coenzyme transport and metabolism. Found in 1018 of 2296 genomes (most in Alphaproteobacteria 181, Clostridia 120, Actinomycetota 112, Gammaproteobacteria 107)
- CobN (COG1429): Cobalamin biosynthesis protein CobN, Mg-chelatase; EC 6.6.1.2. Reaction: hydrogenobyrinate a,c-diamide + Co(2+) + ATP + H2O = cob(II)yrinate a,c diamide + ADP + phosphate + 5 H(+). Category: Coenzyme transport and metabolism. Found in 657 of 2296 genomes (most in Alphaproteobacteria 196, Actinomycetota 97, Cyanobacteriota 74, Euryarchaeota 65). PDB 4ZHJ
- CobT2 (COG4547): Cobalamin biosynthesis cobaltochelatase CobT subunit; EC 6.6.1.2. Reaction: hydrogenobyrinate a,c-diamide + Co(2+) + ATP + H2O = cob(II)yrinate a,c diamide + ADP + phosphate + 5 H(+). Category: Coenzyme transport and metabolism. Found in 404 of 2296 genomes (most in Alphaproteobacteria 274, Gammaproteobacteria 32, Betaproteobacteria 24, Euryarchaeota 12)
- BtuR (COG2109): ATP:corrinoid adenosyltransferase; EC 2.5.1.17. Reaction: (1) 2 cob(II)alamin + reduced [electron-transfer flavoprotein] + 2 ATP = 2 adenosylcob(III)alamin + 2 triphosphate + oxidized [electron-transfer flavoprotein] + 3 H(+). (2) 2 cob(II)yrinate a,c diamide + reduced [electron-transfer flavoprotein] + 2 ATP = 2 adenosylcob(III)yrinate a,c-diamide + 2 triphosphate + oxidized [electron-transfer flavoprotein] + 3 H(+). Category: Coenzyme transport and metabolism. Found in 1119 of 2296 genomes (most in Alphaproteobacteria 200, Gammaproteobacteria 198, Clostridia 117, Actinomycetota 113). PDB 4HUT
- PduO (COG2096): Cob(II)alamin adenosyltransferase; EC 2.5.1.17. Reaction: (1) 2 cob(II)alamin + reduced [electron-transfer flavoprotein] + 2 ATP = 2 adenosylcob(III)alamin + 2 triphosphate + oxidized [electron-transfer flavoprotein] + 3 H(+). (2) 2 cob(II)yrinate a,c diamide + reduced [electron-transfer flavoprotein] + 2 ATP = 2 adenosylcob(III)yrinate a,c-diamide + 2 triphosphate + oxidized [electron-transfer flavoprotein] + 3 H(+). Category: Coenzyme transport and metabolism. Found in 1305 of 2296 genomes (most in Alphaproteobacteria 258, Bacteroidota 179, Actinomycetota 139, Betaproteobacteria 119). PDB 1NOG
- CobQ (COG1492): Cobyric acid synthase; EC 6.3.5.10. Reaction: adenosylcob(III)yrinate a,c-diamide + 4 L-glutamine + 4 ATP + 4 H2O = adenosylcob(III)yrate + 4 L-glutamate + 4 ADP + 4 phosphate + 4 H(+). Category: Coenzyme transport and metabolism. Found in 1122 of 2296 genomes (most in Alphaproteobacteria 207, Gammaproteobacteria 139, Clostridia 121, Actinomycetota 118)
- CbiB (COG1270): Cobalamin biosynthesis protein CobD/CbiB; EC 6.3.1.10. Reaction: (1) (R)-1-aminopropan-2-yl phosphate + adenosylcob(III)yrate + ATP = adenosylcob(III)inamide phosphate + ADP + phosphate + H(+). (2) (R)-1-aminopropan-2-ol + adenosylcob(III)yrate + ATP = adenosylcob(III)inamide + ADP + phosphate + H(+). Category: Coenzyme transport and metabolism. Found in 1168 of 2296 genomes (most in Alphaproteobacteria 201, Gammaproteobacteria 147, Betaproteobacteria 126, Clostridia 125)
- CobY (COG2266): GTP:adenosylcobinamide-phosphate guanylyltransferase; EC 2.7.7.62. Reaction: adenosylcob(III)inamide phosphate + GTP + H(+) = adenosylcob(III)inamide-GDP + diphosphate. Category: Coenzyme transport and metabolism. Found in 199 of 2296 genomes (most in Euryarchaeota 93, Alphaproteobacteria 40, Crenarchaeota 19, Thermoplasmatota 15). PMID:26513744. PDB 2MZB
- CobU (COG2087): Adenosyl cobinamide kinase/adenosyl cobinamide phosphate guanylyltransferase; EC 2.7.7.62;EC 2.7.1.156. Reaction: adenosylcob(III)inamide phosphate + GTP + H(+) = adenosylcob(III)inamide-GDP + diphosphate; (1) adenosylcob(III)inamide + GTP = adenosylcob(III)inamide phosphate + GDP + H(+). (2) adenosylcob(III)inamide + ATP = adenosylcob(III)inamide phosphate + ADP + H(+). Category: Coenzyme transport and metabolism. Found in 1046 of 2296 genomes (most in Alphaproteobacteria 204, Gammaproteobacteria 142, Clostridia 129, Actinomycetota 121). PDB 1C9K
- CobS (COG0368): Cobalamin synthase CobS (adenosylcobinamide-GDP ribazoletransferase); EC 2.7.8.26. Reaction: (1) alpha-ribazole + adenosylcob(III)inamide-GDP = adenosylcob(III)alamin + GMP + H(+). (2) alpha-ribazole 5'-phosphate + adenosylcob(III)inamide-GDP = adenosylcob(III)alamin 5'-phosphate + GMP + H(+). Category: Coenzyme transport and metabolism. Found in 1207 of 2296 genomes (most in Alphaproteobacteria 206, Gammaproteobacteria 146, Clostridia 128, Actinomycetota 122). PMID:31481610
- CbiK (COG4822): Cobalamin biosynthesis protein CbiK, Co2+ chelatase; EC 4.99.1.3. Reaction: (1) Co-sirohydrochlorin + 2 H(+) = sirohydrochlorin + Co(2+). (2) Co-precorrin-2 + 3 H(+) = precorrin-2 + Co(2+). Category: Coenzyme transport and metabolism. Found in 225 of 2296 genomes (most in Clostridia 79, Thermodesulfobacteriota 43, Gammaproteobacteria 22, Negativicutes 11). PDB 1QGO
- SirB (COG2138): Sirohydrochlorin ferrochelatase; EC 4.99.1.3. Reaction: (1) Co-sirohydrochlorin + 2 H(+) = sirohydrochlorin + Co(2+). (2) Co-precorrin-2 + 3 H(+) = precorrin-2 + Co(2+). Category: Coenzyme transport and metabolism. Found in 874 of 2296 genomes (most in Actinomycetota 157, Betaproteobacteria 97, Euryarchaeota 91, Alphaproteobacteria 86). PDB 1TJN
- CbiG (COG2073): Cobalt-precorrin 5A hydrolase; EC 3.7.1.12. Reaction: Co-precorrin-5A + H2O = Co-precorrin-5B + acetaldehyde + H(+). Category: Coenzyme transport and metabolism. Found in 742 of 2296 genomes (most in Alphaproteobacteria 138, Clostridia 112, Cyanobacteriota 71, Euryarchaeota 69). PMID:16866557. PDB 3EEQ
- CbiD (COG1903): Cobalt-precorrin-5B methyltransferase; EC 2.1.1.195. Reaction: Co-precorrin-5B + S-adenosyl-L-methionine = Co-precorrin-6A + S-adenosyl-L-homocysteine. Category: Coenzyme transport and metabolism. Found in 642 of 2296 genomes (most in Clostridia 111, Alphaproteobacteria 95, Cyanobacteriota 72, Gammaproteobacteria 54). PDB 1SR8
- CobT (COG2038): NaMN:DMB phosphoribosyltransferase; EC 2.4.2.21. Reaction: 5,6-dimethylbenzimidazole + nicotinate beta-D-ribonucleotide = alpha-ribazole 5'-phosphate + nicotinate + H(+). Category: Coenzyme transport and metabolism. Found in 1190 of 2296 genomes (most in Alphaproteobacteria 216, Gammaproteobacteria 147, Actinomycetota 125, Clostridia 117). PDB 1D0S
- CbiZ (COG1865): Adenosylcobinamide hydrolase; EC 3.5.1.90. Reaction: adenosylcob(III)inamide + H2O = (R)-1-aminopropan-2-ol + adenosylcob(III)yrate. Category: Coenzyme transport and metabolism. Found in 315 of 2296 genomes (most in Euryarchaeota 90, Bacilli 48, Actinomycetota 37, Alphaproteobacteria 26). PMID:14990804
